MapMan bin: Multi-process regulation > UPR (Unfolded Protein Response) signalling > S1P/S2P-bZIP17/28 pathway > transcription factor protease (S2P)
Species: Spirodela polyrhiza
Database: MapMan bin assignment (MapMan store resource 545)
Identifier: 27.11.2.2
Parent bin: Multi-process regulation > UPR (Unfolded Protein Response) signalling > S1P/S2P-bZIP17/28 pathway

Genes assigned to this bin (1):
- spipo8g0046900
